# Novobiocin biosynthesis - Xanthomonas arboricola
KEGG pathway xar00401
Organism: Xanthomonas arboricola (Prokaryotes > Bacteria > other Gammaproteobacteria > Xanthomonas)
Derived from the reference map by orthology, which does not show that the pathway is active here.
Class: Metabolism > Biosynthesis of other secondary metabolites

Reactions:
  L-Tyrosine <=> 3-(4-Hydroxyphenyl)pyruvate. L-Tyrosine + 2-Oxoglutarate <=> 3-(4-Hydroxyphenyl)pyruvate + L-Glutamate (R00734, EC 2.6.1.57, 2.6.1.9). Catalysed by histidinol-phosphate aminotransferase: XB05_04275, XB05_03195, XB05_11745; aromatic-amino-acid transaminase: XB05_17200.
  Prephenate => 3-(4-Hydroxyphenyl)pyruvate. Prephenate + NAD+ <=> 3-(4-Hydroxyphenyl)pyruvate + CO2 + NADH + H+ (R01728, EC 1.3.1.12). Catalysed by prephenate dehydrogenase: XB05_02725.
